Organism: Malus domestica. Proteins placed by automatic annotation (unreviewed entries).

Member: cysteine synthase (EC 2.5.1.47); L-3-cyanoalanine synthase (EC 4.4.1.9). Genes: DVH24_009626 (A0A498JSJ0)
  O-acetyl-L-serine + hydrogen sulfide = L-cysteine + acetate [RHEA:14829]
  hydrogen cyanide + L-cysteine = 3-cyano-L-alanine + hydrogen sulfide + H(+) [RHEA:17821]
Member: peptidylprolyl isomerase (EC 5.2.1.8). Genes: DVH24_030164 (A0A498I2Z6), DVH24_026190 (A0A498KKU2)
  [protein]-peptidylproline (omega=180) = [protein]-peptidylproline (omega=0) [RHEA:16237]
Member: protein geranylgeranyltransferase type I (EC 2.5.1.59); protein geranylgeranyltransferase type II (EC 2.5.1.60). Genes: DVH24_032288 (A0A498J954)
  geranylgeranyl diphosphate + L-cysteinyl-[protein] = S-geranylgeranyl-L-cysteinyl-[protein] + diphosphate [RHEA:21240]
Other members. Genes: B2LUR1, BZIP12 (D9ZIQ0), BZIP16 (D9ZIQ4), BZIP17 (D9ZIQ5), BZIP2 (D9ZIQ8), BZIP22 (D9ZIR1), SSK1 (S0BEC9), SSK2 (S0BEG3), DVH24_027716 (A0A498H9A4), DVH24_028227 (A0A498HB60), DVH24_037023 (A0A498HDW5), DVH24_007034 (A0A498HE87), DVH24_028064 (A0A498HF07), DVH24_030875 (A0A498HF95), DVH24_031368 (A0A498HHQ4), DVH24_015780 (A0A498HI15), DVH24_013405 (A0A498HI42), DVH24_037187 (A0A498HKC2), DVH24_015596 (A0A498HKZ3), DVH24_007611 (A0A498HLF1), DVH24_007517 (A0A498HM65), DVH24_007627 (A0A498HMH5), DVH24_018919 (A0A498HMS5), DVH24_033817 (A0A498HMV4), DVH24_033818 (A0A498HNG9), DVH24_018620 (A0A498HNZ4), DVH24_016380 (A0A498HPU0), DVH24_016670 (A0A498HQM8), DVH24_016668 (A0A498HQU8), DVH24_016760 (A0A498HQW6), DVH24_012844 (A0A498HQZ9), DVH24_013034 (A0A498HRH5), DVH24_012578 (A0A498HRI2), DVH24_013083 (A0A498HRJ5), DVH24_021276 (A0A498HRL8), DVH24_012838 (A0A498HS98), DVH24_012766 (A0A498HSX5), DVH24_012459 (A0A498HT81), DVH24_033691 (A0A498HTE0), DVH24_029579 (A0A498HTF7), DVH24_012215 (A0A498HTS5), DVH24_029849 (A0A498HU60), DVH24_013005 (A0A498HVX4), DVH24_029580 (A0A498HW19), DVH24_013027 (A0A498HWQ3), DVH24_021277 (A0A498HX12), DVH24_030141 (A0A498HX79), DVH24_029313 (A0A498HXA2), DVH24_019426 (A0A498HY37), DVH24_019344 (A0A498HYK2), DVH24_042757 (A0A498HYR1), DVH24_039508 (A0A498HYU9), DVH24_019444 (A0A498HYW0), DVH24_030123 (A0A498HZJ4), DVH24_039463 (A0A498I077), DVH24_029702 (A0A498I0N3), DVH24_029494 (A0A498I0X2), DVH24_019517 (A0A498I154), DVH24_029942 (A0A498I1C7), DVH24_039230 (A0A498I269), DVH24_029954 (A0A498I2C1), DVH24_019292 (A0A498I2K0), DVH24_019360 (A0A498I2K4), DVH24_023473 (A0A498I2L9), DVH24_039292 (A0A498I3E5), DVH24_039580 (A0A498I3Y2), DVH24_019933 (A0A498I4M7), DVH24_039910 (A0A498I4W7), DVH24_019291 (A0A498I5L2), DVH24_006966 (A0A498I5W2), DVH24_002178 (A0A498I606), DVH24_039558 (A0A498I6L2), DVH24_040223 (A0A498I6L3), DVH24_040055 (A0A498I7C9), DVH24_039878 (A0A498I7G4), DVH24_001743 (A0A498I829), DVH24_041145 (A0A498I8B8), DVH24_040903 (A0A498I8I7), DVH24_001919 (A0A498IA27), DVH24_040014 (A0A498IA94), DVH24_040281 (A0A498IA95), DVH24_001931 (A0A498IBB5), DVH24_004750 (A0A498IBJ9), DVH24_040564 (A0A498IBN0), DVH24_005142 (A0A498IBS7), DVH24_040839 (A0A498IBZ6), DVH24_034809 (A0A498ICF4), DVH24_041034 (A0A498ID01), DVH24_040360 (A0A498IDG2), DVH24_004436 (A0A498IEG8), DVH24_036371 (A0A498IFN8), DVH24_036240 (A0A498IFT5), DVH24_036320 (A0A498IG06), DVH24_036869 (A0A498IG22), DVH24_005149 (A0A498IGI7), DVH24_005186 (A0A498IGL5), DVH24_004457 (A0A498IH30), DVH24_034808 (A0A498IH99), DVH24_004637 (A0A498IHL7), DVH24_005781 (A0A498IJ01), DVH24_005979 (A0A498IK44), DVH24_005793 (A0A498IK63), DVH24_036938 (A0A498IKM0), DVH24_005577 (A0A498IMB8), DVH24_027309 (A0A498IMG4), DVH24_041636 (A0A498IMT8), DVH24_006027 (A0A498INK0), DVH24_005980 (A0A498INW3), DVH24_042056 (A0A498IP29), DVH24_041918 (A0A498IPF0), DVH24_009399 (A0A498IQ11), DVH24_005576 (A0A498IQ12), DVH24_002467 (A0A498IQA1), DVH24_032841 (A0A498IR64), DVH24_027210 (A0A498IS76), DVH24_041680 (A0A498ISM9), DVH24_027312 (A0A498ISX0), DVH24_032835 (A0A498ISX3), DVH24_042043 (A0A498ISY2), DVH24_021892 (A0A498ITL9), DVH24_041659 (A0A498ITZ2), DVH24_014341 (A0A498IUE2), DVH24_028528 (A0A498IUF5), DVH24_041781 (A0A498IUH6), DVH24_028530 (A0A498IV07), DVH24_017217 (A0A498IVL3), DVH24_017380 (A0A498IVT9), DVH24_017086 (A0A498IX47), DVH24_034676 (A0A498IX71), DVH24_022220 (A0A498IXB1), DVH24_037695 (A0A498IXW0), DVH24_028614 (A0A498IYA8), DVH24_042341 (A0A498IYH6), DVH24_028784 (A0A498IYV1), DVH24_022116 (A0A498IZ88), DVH24_034384 (A0A498IZF7), DVH24_000428 (A0A498IZH6), DVH24_000537 (A0A498J069), DVH24_031816 (A0A498J182), DVH24_034553 (A0A498J1F9), DVH24_042435 (A0A498J1Y1), DVH24_037548 (A0A498J246), DVH24_042273 (A0A498J2J2), DVH24_042433 (A0A498J2Y3), DVH24_006065 (A0A498J3A8), DVH24_032447 (A0A498J3M1), DVH24_042282 (A0A498J435), DVH24_006071 (A0A498J5M3), DVH24_020091 (A0A498J5Y5), DVH24_035359 (A0A498J746), DVH24_020028 (A0A498J865), DVH24_031988 (A0A498J8B2), DVH24_020270 (A0A498J965), DVH24_035316 (A0A498J9N3), DVH24_020979 (A0A498J9Y4), DVH24_020580 (A0A498JA00), DVH24_033416 (A0A498JAN0), DVH24_035225 (A0A498JAR9), DVH24_035315 (A0A498JB15), DVH24_011952 (A0A498JB25), DVH24_020717 (A0A498JC63), DVH24_033331 (A0A498JC74), DVH24_020084 (A0A498JCF8), DVH24_033481 (A0A498JCL7), DVH24_033463 (A0A498JCP0), DVH24_011940 (A0A498JCP6), DVH24_015877 (A0A498JE72), DVH24_013751 (A0A498JE91), DVH24_013743 (A0A498JEB8), DVH24_015957 (A0A498JEE6), DVH24_020814 (A0A498JEJ8), DVH24_033469 (A0A498JFG0), DVH24_024124 (A0A498JFX5), DVH24_024433 (A0A498JFY7), DVH24_024362 (A0A498JG75), DVH24_023910 (A0A498JGF4), DVH24_042596 (A0A498JGL8), DVH24_013800 (A0A498JGQ6), DVH24_013960 (A0A498JH65), DVH24_024160 (A0A498JHB0), DVH24_011895 (A0A498JHG9), DVH24_024774 (A0A498JHP6), DVH24_014250 (A0A498JI58), DVH24_008099 (A0A498JIA3), DVH24_008299 (A0A498JIS0), DVH24_013917 (A0A498JJ48), DVH24_013957 (A0A498JJ94), DVH24_024891 (A0A498JJX7), DVH24_025040 (A0A498JJY5), DVH24_016210 (A0A498JK28), DVH24_024547 (A0A498JM24), DVH24_007933 (A0A498JNK4), DVH24_024956 (A0A498JNV5), DVH24_035713 (A0A498JPH1), DVH24_010403 (A0A498JQM0), DVH24_010110 (A0A498JRI2), DVH24_008746 (A0A498JRN2), DVH24_010321 (A0A498JSH4), DVH24_011224 (A0A498JSP0), DVH24_009166 (A0A498JSX7), DVH24_010591 (A0A498JT88), DVH24_009989 (A0A498JV31), DVH24_035729 (A0A498JV36), DVH24_011835 (A0A498JVU3), DVH24_010319 (A0A498JW47), DVH24_021547 (A0A498JX32), DVH24_021478 (A0A498JX40), DVH24_001004 (A0A498JXZ1), DVH24_011069 (A0A498JY75), DVH24_030597 (A0A498JYE6), DVH24_037919 (A0A498JYF7), DVH24_037894 (A0A498JYM3), DVH24_001011 (A0A498K081), DVH24_001301 (A0A498K107), DVH24_015219 (A0A498K138), DVH24_001502 (A0A498K1T1), DVH24_026789 (A0A498K259), DVH24_014906 (A0A498K2E1), DVH24_030279 (A0A498K2F7), DVH24_014947 (A0A498K2P1), DVH24_030369 (A0A498K2Q6), DVH24_037893 (A0A498K324), DVH24_002718 (A0A498K391), DVH24_021653 (A0A498K3K5), DVH24_000837 (A0A498K4L8), DVH24_038193 (A0A498K6M5), DVH24_038443 (A0A498K7B2), DVH24_014841 (A0A498K7Z0), DVH24_038070 (A0A498K8U0), DVH24_026763 (A0A498K9F3), DVH24_038670 (A0A498KAK7), DVH24_002661 (A0A498KAN5), DVH24_038720 (A0A498KAQ9), DVH24_038981 (A0A498KBH5), DVH24_038398 (A0A498KCN1), DVH24_018172 (A0A498KCR5), DVH24_038678 (A0A498KDG3), DVH24_018281 (A0A498KDI1), DVH24_038758 (A0A498KDN4), DVH24_006734 (A0A498KDQ4), DVH24_025796 (A0A498KE66), DVH24_018150 (A0A498KER7), DVH24_038326 (A0A498KET6), DVH24_025885 (A0A498KF20), DVH24_018288 (A0A498KFV5), DVH24_038969 (A0A498KG07), DVH24_025734 (A0A498KG23), DVH24_018458 (A0A498KGC4), DVH24_005243 (A0A498KGL4), DVH24_026495 (A0A498KGQ9), DVH24_005472 (A0A498KHQ4), DVH24_026394 (A0A498KHU1), DVH24_026192 (A0A498KI17), DVH24_026212 (A0A498KI37), DVH24_006470 (A0A498KIH7), DVH24_005281 (A0A498KIH8), DVH24_026413 (A0A498KIJ2), DVH24_018286 (A0A498KIJ9), DVH24_026402 (A0A498KIM2), DVH24_006520 (A0A498KIM7), DVH24_005280 (A0A498KJ63), DVH24_018287 (A0A498KKE6), DVH24_022804 (A0A498KKF4), DVH24_005444 (A0A498KKG8), DVH24_022923 (A0A498KKU0), DVH24_022530 (A0A498KLN6), DVH24_014657 (A0A498KLQ2), DVH24_022305 (A0A498KLW7), DVH24_023331 (A0A498KLY6), DVH24_022425 (A0A498KM86), DVH24_023082 (A0A498KMF3), DVH24_022840 (A0A498KMH5), DVH24_026231 (A0A498KN26), DVH24_025919 (A0A498KNA0), DVH24_034085 (A0A498KNU7), DVH24_015412 (A0A498KPP0), DVH24_014411 (A0A498KQ58), DVH24_016868 (A0A498KQB6), DVH24_014471 (A0A498KQC3), DVH24_014648 (A0A498KQP9), DVH24_033920 (A0A498KWK0)

Pathway: protein ubiquitination (protein modification) in Malus domestica.
